# Arginine and proline metabolism - Spongiibacter sp. IMCC21906
KEGG pathway spoi00330
Organism: Spongiibacter sp. IMCC21906 (Prokaryotes > Bacteria > other Gammaproteobacteria > Spongiibacter)
Derived from the reference map by orthology, which does not show that the pathway is active here.
Class: Metabolism > Amino acid metabolism

Proline biosynthesis, glutamate => proline (module M00015, complete in this genome):
(1) L-Glutamate => L-Glutamyl 5-phosphate. ATP + L-Glutamate <=> ADP + L-Glutamyl 5-phosphate (R00239, EC 2.7.2.11). Catalysed by glutamate 5-kinase: IMCC21906_00957.
(2) L-Glutamyl 5-phosphate => L-Glutamate 5-semialdehyde. L-Glutamate 5-semialdehyde + Orthophosphate + NADP+ <=> L-Glutamyl 5-phosphate + NADPH + H+ (R03313, EC 1.2.1.41). Catalysed by glutamate-5-semialdehyde dehydrogenase: IMCC21906_03211.
(3) L-Glutamate 5-semialdehyde <=> (S)-1-Pyrroline-5-carboxylate. L-Glutamate 5-semialdehyde <=> (S)-1-Pyrroline-5-carboxylate + H2O (R03314). Non-enzymatic.
(4) (S)-1-Pyrroline-5-carboxylate <=> L-Proline. L-Proline + NADP+ <=> (S)-1-Pyrroline-5-carboxylate + NADPH + H+ (R01251, EC 1.5.1.2). Catalysed by pyrroline-5-carboxylate reductase: IMCC21906_00244.

Polyamine biosynthesis, arginine => agmatine => putrescine => spermidine (module M00133, partly present):
(1) L-Arginine => Agmatine. L-Arginine <=> Agmatine + CO2 (R00566, EC 4.1.1.19). Catalysed by arginine decarboxylase: IMCC21906_01508.
(2) Agmatine => Putrescine. Reaction R01157. No gene is listed for this step.
(3) New starting compound: S-Adenosyl-L-methionine => S-Adenosylmethioninamine. S-Adenosyl-L-methionine + H+ <=> S-Adenosylmethioninamine + CO2 (R00178, EC 4.1.1.50). Catalysed by S-adenosylmethionine decarboxylase: IMCC21906_01510.
(4) S-Adenosylmethioninamine + Putrescine => Spermidine. S-Adenosylmethioninamine + Putrescine <=> 5'-Methylthioadenosine + Spermidine (R01920, EC 2.5.1.16). Catalysed by spermidine synthase: IMCC21906_01509.

Further reactions:
  N4-Acetylaminobutanal => 4-Acetamidobutanoate. N4-Acetylaminobutanal + NAD+ + H2O <=> 4-Acetamidobutanoate + NADH + H+ (R05050, EC 1.2.1.3). Catalysed by aldehyde dehydrogenase (NAD+): IMCC21906_02563.
  (S)-1-Pyrroline-5-carboxylate <=> L-Proline. L-Proline + NAD+ <=> (S)-1-Pyrroline-5-carboxylate + NADH + H+ (R01248, EC 1.5.1.2). Catalysed by pyrroline-5-carboxylate reductase: IMCC21906_00244.
  L-Ornithine => Putrescine. L-Ornithine <=> Putrescine + CO2 (R00670, EC 4.1.1.17). Catalysed by ornithine decarboxylase: IMCC21906_01505.
  4-Guanidinobutanamide => 4-Guanidinobutanoate. 4-Guanidinobutanamide + H2O <=> 4-Guanidinobutanoate + Ammonia (R03180, EC 3.5.1.4). Catalysed by amidase: IMCC21906_00112.
  4-Aminobutyraldehyde => 4-Aminobutanoate. 4-Aminobutyraldehyde + NADP+ + H2O <=> 4-Aminobutanoate + NADPH + H+ (R01986, EC 1.2.1.3). Catalysed by aldehyde dehydrogenase (NAD+): IMCC21906_02563.
  4-Aminobutyraldehyde => 4-Aminobutanoate. 4-Aminobutyraldehyde + NAD+ + H2O <=> 4-Aminobutanoate + NADH + H+ (R02549, EC 1.2.1.3). Catalysed by aldehyde dehydrogenase (NAD+): IMCC21906_02563.
  N-Methylhydantoin <=> N-Carbamoylsarcosine. ATP + N-Methylhydantoin + 2 H2O <=> ADP + Orthophosphate + N-Carbamoylsarcosine (R03187, EC 3.5.2.14). Catalysed by N-methylhydantoinase A: IMCC21906_00172; N-methylhydantoinase B: IMCC21906_01150.
  L-1-Pyrroline-3-hydroxy-5-carboxylate => Hydroxyproline. Hydroxyproline + NAD+ <=> L-1-Pyrroline-3-hydroxy-5-carboxylate + NADH + H+ (R03291, EC 1.5.1.2). Catalysed by pyrroline-5-carboxylate reductase: IMCC21906_00244.
  L-1-Pyrroline-3-hydroxy-5-carboxylate => Hydroxyproline. Hydroxyproline + NADP+ <=> L-1-Pyrroline-3-hydroxy-5-carboxylate + NADPH + H+ (R03293, EC 1.5.1.2). Catalysed by pyrroline-5-carboxylate reductase: IMCC21906_00244.
  Peptide => L-Proline. Peptide + H2O <=> L-Proline + Peptide (R00135, EC 3.4.11.5). Catalysed by proline iminopeptidase: IMCC21906_00838.

Modules complete in this genome:
  Proline biosynthesis, glutamate => proline (M00015)
